Glycerophospholipid metabolism in Solibacillus silvestris StLB046

Class: Membrane lipid metabolism. Proteins placed by automatic annotation (unreviewed entries).

Member: glycerol-3-phosphate dehydrogenase [NAD(P)(+)] (EC 1.1.1.94); glycerol-3-phosphate dehydrogenase (NAD(+)) (EC 1.1.1.8). Genes: gpsA (SSIL_2728, F2F6V3)
  sn-glycerol 3-phosphate + NAD(+) = dihydroxyacetone phosphate + NADH + H(+) [RHEA:11092]
  sn-glycerol 3-phosphate + NADP(+) = dihydroxyacetone phosphate + NADPH + H(+) [RHEA:11096]
Member: heptaprenylglyceryl phosphate synthase (EC 2.5.1.n9). Genes: pcrB (SSIL_0492, F2F7J0)
  sn-glycerol 1-phosphate + all-trans-heptaprenyl diphosphate = 3-heptaprenyl-sn-glycero-1-phosphate + diphosphate [RHEA:33495]
